Pathway: Fatty acid degradation - Paenibacillus odorifer
KEGG pathway pod00071
Organism: Paenibacillus odorifer (Prokaryotes > Bacteria > Bacilli > Paenibacillus)
The steps and any description are KEGG's general ones. This genome's genes are matched to them by orthology.
Class: Metabolism > Lipid metabolism

Reactions
* 3-Oxohexanoyl-CoA <=> Butanoyl-CoA + Acetyl-CoA. Acetyl-CoA + Butanoyl-CoA <=> CoA + 3-Oxohexanoyl-CoA (R01177, EC 2.3.1.9). Catalysed by acetyl-CoA C-acetyltransferase: PODO_06080.
* Acetoacetyl-CoA <=> Acetyl-CoA. 2 Acetyl-CoA <=> CoA + Acetoacetyl-CoA (R00238, EC 2.3.1.9). Catalysed by acetyl-CoA C-acetyltransferase: PODO_06080.
* Hexadecanoic acid <=> Palmitoyl-CoA. ATP + Hexadecanoic acid + CoA <=> AMP + Palmitoyl-CoA + Diphosphate (R01280, EC 6.2.1.3). Catalysed by long-chain-fatty-acid---CoA ligase: PODO_11585, PODO_22775.
* Primary alcohol <=> Aldehyde. Primary alcohol + NAD+ <=> Aldehyde + NADH + H+ (R00623, EC 1.1.1.1). Catalysed by S-(hydroxymethyl)glutathione dehydrogenase / alcohol dehydrogenase: PODO_16260; acetaldehyde dehydrogenase / alcohol dehydrogenase: PODO_21795.
* Aldehyde <=> Fatty acid. Aldehyde + NAD+ + H2O <=> Fatty acid + NADH + H+ (R00631, EC 1.2.1.3). Catalysed by aldehyde dehydrogenase (NAD+): PODO_29355.

Modules complete in this genome
* beta-Oxidation, acyl-CoA synthesis (M00086)
